Pathway: Starch and sucrose metabolism - Mycolicibacterium vanbaalenii
KEGG pathway mva00500
Organism: Mycolicibacterium vanbaalenii (Prokaryotes > Bacteria > Actinomycetota > Mycolicibacterium)
Genes are placed on KEGG's reference pathway by orthology. The organism may not use every step.
Class: Metabolism > Carbohydrate metabolism

Glycogen biosynthesis, glucose-1P => glycogen/starch (module M00854, complete in this genome):
1) D-Glucose 1-phosphate => UDP-glucose. UTP + D-Glucose 1-phosphate <=> Diphosphate + UDP-glucose (R00289, EC 2.7.7.9). Catalysed by UTP--glucose-1-phosphate uridylyltransferase: Mvan_4833.
2) UDP-glucose => Amylose. UDP-glucose + Amylose <=> UDP + Amylose (R00292, EC 2.4.1.11). Catalysed by glycogen synthase: Mvan_2096.
3) From the substrate of step 1: D-Glucose 1-phosphate => ADP-glucose. ATP + D-Glucose 1-phosphate <=> Diphosphate + ADP-glucose (R00948, EC 2.7.7.27). Catalysed by glucose-1-phosphate adenylyltransferase: Mvan_4503.
4) ADP-glucose => Amylose. Reaction R02421. No gene is listed for this step.
5) Amylose <=> Starch (R02110, EC 2.4.1.18). Catalysed by 1,4-alpha-glucan branching enzyme: Mvan_4302; 1,4-alpha-glucan branching enzyme: Mvan_2097.

Trehalose biosynthesis, D-glucose-1P => trehalose (module M00565, partly present):
1) D-Glucose 1-phosphate => ADP-glucose. Reaction R00948 (Mvan_4503), as in step 3 of module M00854.
2) ADP-glucose => Amylose. Reaction R02421. No gene is listed for this step.
3) Amylose => Starch. Reaction R02110 (Mvan_4302, Mvan_2097), as in step 5 of module M00854.
4) Starch => Maltodextrin. Starch + n H2O <=> (n+1) Maltodextrin (R11261, EC 3.2.1.68). Catalysed by isoamylase: Mvan_2786, Mvan_5729.
5) Maltodextrin <=> 1-alpha-D-[(1->4)-alpha-D-Glucosyl](n-1)-alpha-D-glucopyranoside (R01824, EC 5.4.99.15). Catalysed by (1->4)-alpha-D-glucan 1-alpha-D-glucosylmutase: Mvan_2785.
6) 1-alpha-D-[(1->4)-alpha-D-Glucosyl](n-1)-alpha-D-glucopyranoside => alpha,alpha-Trehalose. 1-alpha-D-[(1->4)-alpha-D-Glucosyl](n-1)-alpha-D-glucopyranoside + H2O <=> alpha,alpha-Trehalose + Maltodextrin (R11256, EC 3.2.1.141). Catalysed by maltooligosyltrehalose trehalohydrolase: Mvan_2784.

Glycogen degradation, glycogen => glucose-6P (module M00855, partly present):
1) Starch => D-Glucose 1-phosphate. Starch + Orthophosphate <=> Amylose + D-Glucose 1-phosphate (R02111, EC 2.4.1.1). Catalysed by glycogen phosphorylase: Mvan_1192, Mvan_4300; 4-alpha-glucanotransferase: Mvan_3175.
2) D-Glucose 1-phosphate <=> D-Glucose 6-phosphate (R08639, EC 5.4.2.2). Catalysed by phosphoglucomutase: Mvan_1950.

Further reactions:
  D-Glucose 1-phosphate => CDP-glucose. CTP + D-Glucose 1-phosphate <=> Diphosphate + CDP-glucose (R00956, EC 2.7.7.33). Catalysed by glucose-1-phosphate cytidylyltransferase: Mvan_0216.
  D-Glucose => D-Glucose 6-phosphate. ATP + D-Glucose <=> ADP + D-Glucose 6-phosphate (R00299, EC 2.7.1.2). Catalysed by glucokinase: Mvan_1251.
  alpha,alpha-Trehalose => D-Glucose. alpha,alpha-Trehalose + H2O <=> 2 D-Glucose (R00010, EC 3.2.1.28). Catalysed by alpha,alpha-trehalase: Mvan_4107; alpha,alpha-trehalase: Mvan_3877.
  D-Glucose 6-phosphate <=> D-Fructose 6-phosphate (R00771, EC 5.3.1.9). Catalysed by glucose-6-phosphate isomerase: Mvan_4877.
  UDP-glucose + D-Glucose 6-phosphate => alpha,alpha'-Trehalose 6-phosphate. UDP-glucose + alpha-D-Glucose 6-phosphate <=> UDP + alpha,alpha'-Trehalose 6-phosphate (R02737, EC 2.4.1.15). Catalysed by trehalose 6-phosphate synthase: Mvan_5192.
  alpha,alpha'-Trehalose 6-phosphate => alpha,alpha-Trehalose. alpha,alpha'-Trehalose 6-phosphate + H2O <=> alpha,alpha-Trehalose + Orthophosphate (R02778, EC 3.1.3.12). Catalysed by trehalose 6-phosphate phosphatase: Mvan_5313.
  D-Glucose 1-phosphate + ADP-glucose => alpha-Maltose 1-phosphate. ADP-glucose + D-Glucose 1-phosphate <=> ADP + alpha-Maltose 1-phosphate (R11530, EC 2.4.1.342). Catalysed by alpha-maltose-1-phosphate synthase: Mvan_4504.
  alpha-Maltose 1-phosphate => Amylose. alpha-Maltose 1-phosphate + Amylose(n) <=> Orthophosphate + Amylose(n+2) (R09994, EC 2.4.99.16). Catalysed by starch synthase (maltosyl-transferring): Mvan_4301.
  Cellulose => Cellodextrin. Cellulose + H2O <=> Cellulose + Cellodextrin (R11307, EC 3.2.1.4). Catalysed by endoglucanase: Mvan_5837.
  Cellodextrin <=> Cellobiose (R11308, EC 3.2.1.4). Catalysed by endoglucanase: Mvan_5837.
  Starch <=> Dextrin + Maltose (R02112, EC 3.2.1.133). Catalysed by cyclomaltodextrinase / maltogenic alpha-amylase / neopullulanase: Mvan_3059.
  Maltose => D-Glucose. Maltose + H2O <=> 2 D-Glucose (R00028, EC 3.2.1.20). Catalysed by alpha-glucosidase: Mvan_2546.
  Maltose => D-Glucose + Amylose. Amylose + n D-Glucose <=> n Maltose (R05196, EC 2.4.1.25). Catalysed by 4-alpha-glucanotransferase: Mvan_3175.
  Maltose => alpha-Maltose 1-phosphate. ATP + Maltose <=> ADP + alpha-Maltose 1-phosphate (R09945, EC 2.7.1.175). Catalysed by maltokinase: Mvan_5735.
  Cyclomaltodextrin => Maltodextrin. Cyclomaltodextrin + H2O <=> Maltodextrin (R03122, EC 3.2.1.54). Catalysed by cyclomaltodextrinase / maltogenic alpha-amylase / neopullulanase: Mvan_3059.
  Maltodextrin => Maltose. Maltodextrin + H2O <=> Maltose (R11262, EC 3.2.1.133). Catalysed by cyclomaltodextrinase / maltogenic alpha-amylase / neopullulanase: Mvan_3059.
  Sucrose => D-Glucose + D-Fructose. Sucrose + H2O <=> D-Fructose + D-Glucose (R00801, EC 3.2.1.20). Catalysed by alpha-glucosidase: Mvan_2546.
  D-Fructose => D-Fructose 6-phosphate. ATP + D-Fructose <=> ADP + D-Fructose 6-phosphate (R00760, EC 2.7.1.4). Catalysed by fructokinase: Mvan_4916.

Modules complete in this genome:
  Glycogen biosynthesis, glucose-1P => glycogen/starch (M00854)
